S-adenosylmethioninamine biosynthesis in Caenorhabditis latens

Class: Amine and polyamine biosynthesis. Proteins placed by automatic annotation (unreviewed entries).

Sub-pathway: S-adenosylmethioninamine from S-adenosyl-L-methionine
Step 1 of 1: adenosylmethionine decarboxylase (EC 4.1.1.50). Genes: FL83_14880 (A0A261BMB9)
  S-adenosyl-L-methionine + H(+) = S-adenosyl 3-(methylsulfanyl)propylamine + CO2 [RHEA:15981]
